Gut microbiome atlas model msp_1153: Aminoacyl-tRNA biosynthesis
Organism: Dialister sp. UBA1703 (metagenomic species pangenome msp_1153)
16 reactions.
The model file names no subsystems; reactions are grouped by the subsystem or pathway that their identifiers have in BiGG, VMH, KEGG or MetaCyc, so a group may be only a fragment of its pathway.

1. L-Tyrosine:tRNA(Tyr) ligase (AMP-forming) (rxn06280), EC 6.1.1.1
   ATP + H+ + L-Tyrosine + tRNA(Tyr) => PPi + AMP + L-Tyrosyl-tRNA(Tyr)  (cytosol)

2. L-Alanine:tRNA(Ala) ligase (AMP-forming) (rxn06300), EC 6.1.1.7
   ATP + L-Alanine + H+ + tRNA(Ala) => PPi + AMP + L-Alanyl-tRNA  (cytosol)

3. L-Arginine:tRNA(Arg) ligase (AMP-forming) (rxn06432), EC 6.1.1.19
   ATP + L-Arginine + H+ + tRNA(Arg) => PPi + AMP + L-Arginyl-tRNA  (cytosol)

4. L-Cysteine:tRNA(Cys) ligase (AMP-forming) (rxn06435), EC 6.1.1.16
   ATP + H+ + L-Cysteine + tRNA(Cys) => PPi + AMP + L-Cysteinyl-tRNA(Cys)  (cytosol)

5. L-Glutamine:tRNA(Gln) ligase (AMP-forming) (rxn06437), EC 6.1.1.18
   ATP + L-Glutamine + H+ + tRNA(Gln) => PPi + AMP + Gln-tRNA(Gln)  (cytosol)

6. Glycine:tRNA(Gly) ligase (AMP-forming) (rxn06438), EC 6.1.1.14
   ATP + Glycine + H+ + tRNA(Gly) => PPi + AMP + Glycyl-tRNA(Gly)  (cytosol)

7. L-Histidine:tRNA(His) ligase (AMP-forming) (rxn06439), EC 6.1.1.21
   ATP + H+ + L-Histidine + tRNA(His) => PPi + AMP + L-Histidyl-tRNA(His)  (cytosol)

8. L-Isoleucine:tRNA(Ile) ligase (AMP-forming) (rxn06440), EC 6.1.1.5
   ATP + H+ + L-Isoleucine + tRNA(Ile) => PPi + AMP + L-Isoleucyl-tRNA(Ile)  (cytosol)

9. L-Leucine:tRNA(Leu) ligase (AMP-forming) (rxn06441), EC 6.1.1.4
   ATP + H+ + L-Leucine + tRNA(Leu) => PPi + AMP + L-Leucyl-tRNA  (cytosol)

10. L-Methionine:tRNAMet ligase (AMP-forming) (rxn06443), EC 6.1.1.10
   ATP + L-Methionine + H+ + tRNA(Met) => PPi + AMP + L-Methionyl-tRNA  (cytosol)

11. L-Phenylalanine:tRNA(Ala) ligase (AMP-forming) (rxn06444), EC 6.1.1.20
   ATP + L-Phenylalanine + H+ + tRNA(Phe) => PPi + AMP + L-Phenylalanyl-tRNA(Phe)  (cytosol)

12. L-Proline:tRNA(Pro) ligase (AMP-forming) (rxn06445), EC 6.1.1.15
   ATP + H+ + L-Proline + tRNA(Pro) => PPi + AMP + L-Prolyl-tRNA(Pro)  (cytosol)

13. L-Serine:tRNA(Ser) ligase (AMP-forming) (rxn06446), EC 6.1.1.11
   ATP + L-Serine + tRNA(Ser) => PPi + AMP + L-Seryl-tRNA(Ser)  (cytosol)

14. L-Tryptophan -tRNA(Trp) ligase (AMP-forming) (rxn06448), EC 6.1.1.2
   ATP + L-Tryptophan + H+ + tRNA(Trp) => PPi + AMP + L-Tryptophanyl-tRNA(Trp)  (cytosol)

15. L-Valine:tRNAVal ligase (AMP-forming) (rxn06449), EC 6.1.1.9
   ATP + H+ + L-Valine + tRNA(Val) => PPi + AMP + L-Valyl-tRNA(Val)  (cytosol)

16. L-Aspartate:tRNA(Asp) ligase (AMP-forming) (rxn06936), EC 6.1.1.12, 6.1.1.23
   ATP + L-Aspartate + H+ + tRNA(Asp) => PPi + AMP + L-Aspartyl-tRNA(Asp)  (cytosol)